Carbapenem biosynthesis - Marilutibacter maris
KEGG pathway lmb00332
Organism: Marilutibacter maris (Prokaryotes > Bacteria > other Gammaproteobacteria > Marilutibacter)
Projected from a reference pathway through KEGG orthologs, so not all of it need apply to this organism.
Class: Metabolism > Biosynthesis of other secondary metabolites

Carbapenems are broad-spectrum beta-lactam antibiotics, which are often considered as the antibiotics of last resort. A naturally occurring carbapenem, thienamycin, was first discovered in Streptomyces cattleya. This diagram shows how a simple carbapenem, carbapenem-3-carboxylate, is synthesized from malonyl-CoA and pyrroline-5-carboxylate. For structurally complex carbapenems, such as thienamycin, olivanic acid, epi-thienamycin and carbapenems of the OA-6129 group, uncertainty remains about the mechanism and timing for the inversion of the C-5 carbapenam bridgehead, the desaturation of the C-2/C-3 bond and the attachment of the C-2 and C-6 side chains.

Reactions
* L-Glutamate => L-Glutamyl 5-phosphate. ATP + L-Glutamate <=> ADP + L-Glutamyl 5-phosphate (R00239, EC 2.7.2.11). Catalysed by glutamate 5-kinase: C9I47_1925.
* L-Glutamyl 5-phosphate => L-Glutamate 5-semialdehyde. L-Glutamate 5-semialdehyde + Orthophosphate + NADP+ <=> L-Glutamyl 5-phosphate + NADPH + H+ (R03313, EC 1.2.1.41). Catalysed by glutamate-5-semialdehyde dehydrogenase: C9I47_1924.
